# Monobactam biosynthesis - Qipengyuania aurantiaca
KEGG pathway qar00261
Organism: Qipengyuania aurantiaca (Prokaryotes > Bacteria > Alphaproteobacteria > Qipengyuania)
Genes are placed on KEGG's reference pathway by orthology. The organism may not use every step.
Only part of this genome's gene assignments is listed here.
Class: Metabolism > Biosynthesis of other secondary metabolites

Monobactams are beta-lactam antibiotics containing a monocyclic beta-lactam nucleus, which is structurally different from penicillin and cephalosporin core structures with another fused ring. This diagram shows biosynthesis of nocardicin A, a naturally occurring monobactam, via the pentapeptide formed by condensation of L-4-hydroxyphenylglycine (L-pHPG), L-arginine and L-serine. Other naturally occurring monobactams are also shown but the biosynthetic pathway is not yet fully characterized. Sulfazecin and other 3-aminomonobactamic acid derivatives are derived from serine or threonine, and tabtoxinine-beta-lactam is a phytotoxin. Aztreonam, a synthetic monobactam originally isolated as SQ 26,180 from Chromobacterium violaceum, is the first clinically used monobactam.

Reactions:
* L-Aspartate => 4-Phospho-L-aspartate. ATP + L-Aspartate <=> ADP + 4-Phospho-L-aspartate (R00480, EC 2.7.2.4). Catalysed by aspartate kinase: K3148_07025.
* Sulfate => Adenylyl sulfate. ATP + Sulfate <=> Diphosphate + Adenylyl sulfate (R00529, EC 2.7.7.4). Catalysed by bifunctional enzyme CysN/CysC: cysN (K3148_01510); sulfate adenylyltransferase subunit 2: cysD (K3148_01515).
* Pyruvate + L-Aspartate 4-semialdehyde => (2S,4S)-4-Hydroxy-2,3,4,5-tetrahydrodipicolinate. L-Aspartate 4-semialdehyde + Pyruvate <=> (2S,4S)-4-Hydroxy-2,3,4,5-tetrahydrodipicolinate + H2O (R10147, EC 4.3.3.7). Catalysed by 4-hydroxy-tetrahydrodipicolinate synthase: dapA (K3148_11575).
* (2S,4S)-4-Hydroxy-2,3,4,5-tetrahydrodipicolinate => 2,3,4,5-Tetrahydrodipicolinate. 2,3,4,5-Tetrahydrodipicolinate + NAD+ + H2O <=> (2S,4S)-4-Hydroxy-2,3,4,5-tetrahydrodipicolinate + NADH + H+ (R04198, EC 1.17.1.8). Catalysed by 4-hydroxy-tetrahydrodipicolinate reductase: dapB (K3148_07910).
* (2S,4S)-4-Hydroxy-2,3,4,5-tetrahydrodipicolinate => 2,3,4,5-Tetrahydrodipicolinate. 2,3,4,5-Tetrahydrodipicolinate + NADP+ + H2O <=> (2S,4S)-4-Hydroxy-2,3,4,5-tetrahydrodipicolinate + NADPH + H+ (R04199, EC 1.17.1.8). Catalysed by 4-hydroxy-tetrahydrodipicolinate reductase: dapB.

Other genes on the map:
* K3148_13420: aspartate-semialdehyde dehydrogenase [K00133; EC 1.2.1.11]
